L-methionine biosynthesis via salvage pathway in Dorea phocaeensis

Class: Amino-acid biosynthesis. Proteins placed by automatic annotation (unreviewed entries).

Other members. Genes: G5A66_08600 (A0A850HLL6)
